Organism: Daucus carota
Source: MapMan bin assignment (PLAZA 5.0)

Core components (4):
DCAR_000323, DCAR_016225, DCAR_019964, DCAR_021316

Peripheral components (7):
DCAR_001011, DCAR_005625, DCAR_005942, DCAR_011493, DCAR_013738, DCAR_016821, DCAR_029238

MapMan bin: Protein biosynthesis > mRNA quality control > Exon Junction complex (EJC)
Identifier: 17.3.1
Parent bin: Protein biosynthesis > mRNA quality control
Child terms with annotated genes: Protein biosynthesis > mRNA quality control > Exon Junction complex (EJC) > core components (4); Protein biosynthesis > mRNA quality control > Exon Junction complex (EJC) > peripheral components (7)
